Thiamine diphosphate biosynthesis in Veillonella montpellierensis DNF00314

Class: Cofactor biosynthesis. Proteins placed by automatic annotation (unreviewed entries).

Sub-pathway: 4-methyl-5-(2-phosphoethyl)-thiazole from 5-(2-hydroxyethyl)-4-methylthiazole
Step 1 of 1: hydroxyethylthiazole kinase (EC 2.7.1.50). Genes: thiM (HMPREF0872_00970, A0A096BZM1)
  5-(2-hydroxyethyl)-4-methylthiazole + ATP = 4-methyl-5-(2-phosphooxyethyl)-thiazole + ADP + H(+) [RHEA:24212]

Sub-pathway: thiamine phosphate from 4-amino-2-methyl-5-diphosphomethylpyrimidine and 4-methyl-5-(2-phosphoethyl)-thiazole
Step 1 of 1: thiamine phosphate synthase (EC 2.5.1.3); hydroxymethylpyrimidine kinase (EC 2.7.1.49); phosphooxymethylpyrimidine kinase (EC 2.7.4.7). Genes: thiE (HMPREF0872_08270, A0A096AH19)
  2-[(2R,5Z)-2-carboxy-4-methylthiazol-5(2H)-ylidene]ethyl phosphate + 4-amino-2-methyl-5-(diphosphooxymethyl)pyrimidine + 2 H(+) = thiamine phosphate + CO2 + diphosphate [RHEA:47844]
  4-methyl-5-(2-phosphooxyethyl)-thiazole + 4-amino-2-methyl-5-(diphosphooxymethyl)pyrimidine + H(+) = thiamine phosphate + diphosphate [RHEA:22328]
  2-(2-carboxy-4-methylthiazol-5-yl)ethyl phosphate + 4-amino-2-methyl-5-(diphosphooxymethyl)pyrimidine + 2 H(+) = thiamine phosphate + CO2 + diphosphate [RHEA:47848]
  4-amino-5-hydroxymethyl-2-methylpyrimidine + ATP = 4-amino-2-methyl-5-(phosphooxymethyl)pyrimidine + ADP + H(+) [RHEA:23096]
  4-amino-2-methyl-5-(phosphooxymethyl)pyrimidine + ATP = 4-amino-2-methyl-5-(diphosphooxymethyl)pyrimidine + ADP [RHEA:19893]

Sub-pathway: thiamine diphosphate from thiamine phosphate
Step 1 of 1: thiamine-phosphate kinase (EC 2.7.4.16). Genes: thiL (HMPREF0872_03070, A0A096AKT4)
  thiamine phosphate + ATP = thiamine diphosphate + ADP [RHEA:15913]

Not placed at a step:
Member: phosphomethylpyrimidine synthase (EC 4.1.99.17). Genes: thiC (HMPREF0872_02590, A0A096BZ12)
  5-amino-1-(5-phospho-beta-D-ribosyl)imidazole + S-adenosyl-L-methionine = 4-amino-2-methyl-5-(phosphooxymethyl)pyrimidine + CO + 5'-deoxyadenosine + formate + L-methionine + 3 H(+) [RHEA:24840]
Member: thiazole synthase (EC 2.8.1.10). Genes: HMPREF0872_01355 (A0A096BZU6)
  [ThiS sulfur-carrier protein]-C-terminal-Gly-aminoethanethioate + 2-iminoacetate + 1-deoxy-D-xylulose 5-phosphate = [ThiS sulfur-carrier protein]-C-terminal Gly-Gly + 2-[(2R,5Z)-2-carboxy-4-methylthiazol-5(2H)-ylidene]ethyl phosphate + 2 H2O + H(+) [RHEA:26297]
